Organism: Umboniibacter marinipuniceus. Proteins placed by automatic annotation (unreviewed entries).

Sub-pathway: L-glutamate 5-semialdehyde from L-glutamate
Step 1 of 2: glutamate 5-kinase (EC 2.7.2.11). Genes: proB (DFR27_2335, A0A3M0A1V3)
  L-glutamate + ATP = L-glutamyl 5-phosphate + ADP [RHEA:14877]
Step 2 of 2: glutamate-5-semialdehyde dehydrogenase (EC 1.2.1.41). Genes: proA (DFR27_1404, A0A3M0ABA5)
  L-glutamate 5-semialdehyde + phosphate + NADP(+) = L-glutamyl 5-phosphate + NADPH + H(+) [RHEA:19541]

Sub-pathway: L-proline from L-glutamate 5-semialdehyde
Step 1 of 1: pyrroline-5-carboxylate reductase (EC 1.5.1.2). Genes: proC (DFR27_0166, A0A3M0AHI1)
  L-proline + NAD(+) = (S)-1-pyrroline-5-carboxylate + NADH + 2 H(+) [RHEA:14105]
  L-proline + NADP(+) = (S)-1-pyrroline-5-carboxylate + NADPH + 2 H(+) [RHEA:14109]

Pathway: L-proline biosynthesis (amino-acid biosynthesis) in Umboniibacter marinipuniceus.
